Protein homeostasis > protein quality control > smallHsp holdase chaperone activities
Anthoceros agrestis, MapMan bin assignment (PLAZA 5.0)

Identifier: 19.1.8
Parent bin: Protein homeostasis > protein quality control
Child terms with annotated genes: Protein homeostasis > protein quality control > smallHsp holdase chaperone activities > class-C-I protein (3); Protein homeostasis > protein quality control > smallHsp holdase chaperone activities > class-C-II protein (3)

Protein homeostasis > protein quality control > smallHsp holdase chaperone activities > class-C-I protein (3):
AagrBONN_evm.TU.Sc2ySwM_228.5455, AagrBONN_evm.TU.Sc2ySwM_228.240, AagrBONN_evm.TU.Sc2ySwM_228.5433

Protein homeostasis > protein quality control > smallHsp holdase chaperone activities > class-C-II protein (3):
- AagrBONN_evm.TU.Sc2ySwM_228.5146
- AagrBONN_evm.TU.Sc2ySwM_228.5129
- AagrBONN_evm.TU.Sc2ySwM_228.5145
